A KEGG organism pathway
Organism: Pseudomonas savastanoi pv. phaseolicola 1448A (Prokaryotes > Bacteria > other Gammaproteobacteria > Pseudomonas)
Derived from the reference map by orthology, which does not show that the pathway is active here.

## Reactions
- trans-Cinnamate => cis-3-(3-Carboxyethenyl)-3,5-cyclohexadiene-1,2-diol. trans-Cinnamate + Oxygen + NADH + H+ <=> cis-3-(3-Carboxyethenyl)-3,5-cyclohexadiene-1,2-diol + NAD+ (R06783, EC 1.14.12.19). Catalysed by 3-phenylpropionate/trans-cinnamate dioxygenase ferredoxin reductase component: PSPPH_2341; 3-phenylpropionate/trans-cinnamate dioxygenase ferredoxin component: PSPPH_2340.
- 4-Hydroxy-2-oxopentanoate => Acetaldehyde. Acetaldehyde + Pyruvate <=> 4-Hydroxy-2-oxopentanoate (R00750, EC 4.1.3.39). Catalysed by 4-hydroxy 2-oxovalerate aldolase: PSPPH_2158.
- 5-Carboxy-2-pentenoyl-CoA => (3S)-3-Hydroxyadipyl-CoA. 5-Carboxy-2-pentenoyl-CoA + H2O <=> (3S)-3-Hydroxyadipyl-CoA (R06942, EC 4.2.1.17). Catalysed by enoyl-CoA hydratase: PSPPH_2210.
- Phenylpropanoate => cis-3-(Carboxy-ethyl)-3,5-cyclo-hexadiene-1,2-diol. Phenylpropanoate + Oxygen + NADH + H+ <=> cis-3-(Carboxy-ethyl)-3,5-cyclo-hexadiene-1,2-diol + NAD+ (R06782, EC 1.14.12.19). Catalysed by 3-phenylpropionate/trans-cinnamate dioxygenase ferredoxin reductase component: PSPPH_2341; 3-phenylpropionate/trans-cinnamate dioxygenase ferredoxin component: PSPPH_2340.
- Phenylpyruvate <=> L-Phenylalanine. L-Phenylalanine + 2-Oxoglutarate <=> Phenylpyruvate + L-Glutamate (R00694, EC 2.6.1.1, 2.6.1.57, 2.6.1.9). Catalysed by aspartate aminotransferase: aspB (PSPPH_2453); histidinol-phosphate aminotransferase: hisC (PSPPH_4136); aromatic-amino-acid transaminase: aspC (PSPPH_1939), tyrB (PSPPH_4927).
- D-Phenylalanine => Phenylpyruvate. D-Phenylalanine + H2O + Quinone <=> Phenylpyruvate + Ammonia + Hydroquinone (R01374, EC 1.4.5.1). Catalysed by D-amino-acid dehydrogenase: dadA (PSPPH_0223).
- Phenylpyruvate => 2-Hydroxyphenylacetate. Phenylpyruvate + Oxygen <=> 2-Hydroxyphenylacetate + CO2 (R01372, EC 1.13.11.27). Catalysed by 4-hydroxyphenylpyruvate dioxygenase: hppD (PSPPH_3250).
- 2-Phenylacetamide => Phenylacetic acid. 2-Phenylacetamide + H2O <=> Phenylacetic acid + Ammonia (R02540, EC 3.5.1.4). Catalysed by amidase: PSPPH_2976.
- L-Phenylalanine => N-Acetyl-L-phenylalanine. Acetyl-CoA + L-Phenylalanine <=> CoA + N-Acetyl-L-phenylalanine (R00693, EC 2.3.1.53). Catalysed by L-phenylalanine/L-methionine N-acetyltransferase: PSPPH_0918, PSPPH_2486.
- L-Phenylalanine => 2-Phenylacetamide. L-Phenylalanine + Oxygen <=> 2-Phenylacetamide + CO2 (R00698, EC 1.11.1.21). Catalysed by catalase-peroxidase: katG (PSPPH_4229).
- Phenethylamine <=> Phenylacetaldehyde. Phenethylamine + Oxygen + H2O <=> Phenylacetaldehyde + Ammonia + Hydrogen peroxide (R02613, EC 1.4.3.4). Catalysed by monoamine oxidase: PSPPH_0446, PSPPH_2349.
- L-Phenylalanine => L-Tyrosine. Tetrahydrobiopterin + L-Phenylalanine + Oxygen <=> Dihydrobiopterin + L-Tyrosine + H2O (R01795, EC 1.14.16.1). Catalysed by phenylalanine-4-hydroxylase: phhA (PSPPH_3531).

This pathway is Phenylalanine metabolism - Pseudomonas savastanoi pv. phaseolicola 1448A.
KEGG pathway psp00360
Class: Metabolism > Amino acid metabolism
